Pathway: Non-homologous end-joining - Dictyostelium discoideum (cellular slime mold)
KEGG pathway ddi03450
Organism: Dictyostelium discoideum (cellular slime mold) (Eukaryotes > Protists > Amoebozoa > Dictyostelia)
Projected from a reference pathway through KEGG orthologs, so not all of it need apply to this organism.
Class: Genetic Information Processing > Replication and repair

Nonhomologous end joining (NHEJ) eliminates DNA double-strand breaks (DSBs) by direct ligation. NHEJ involves binding of the KU heterodimer to double-stranded DNA ends, recruitment of DNA-PKcs (MRX complex in yeast), processing of ends, and recruitment of the DNA ligase IV (LIG4)-XRCC4 complex, which brings about ligation. A recent study shows that bacteria accomplish NHEJ using just two proteins (Ku and DNA ligase), whereas eukaryotes require many factors. NHEJ repairs DSBs at all stages of the cell cycle, bringing about the ligation of two DNA DSBs without the need for sequence homology, and so is error-prone.

## Genes
  ku70 (DDB_G0286069): ATP-dependent DNA helicase [K10884]
  ku80 (DDB_G0286303): ATP-dependent DNA helicase [K10885]
  dnapkcs (DDB_G0281167): DNA-dependent protein kinase subunit [K06642; EC 2.7.11.1]
  lig4 (DDB_G0292760): BRCT domain-containing protein [K10777; EC 6.5.1.1]
  rad50 (DDB_G0292786): DNA recombination/repair protein [K10866; EC 3.6.-.-]
  mre11 (DDB_G0293546): 3'-5' exonuclease [K10865]
  repG (DDB_G0284987): flap structure specific endonuclease 1 [K04799; EC 3.1.-.-]

## References
  Gennery AR. Primary immunodeficiency syndromes associated with defective DNA double-strand break repair. Br Med Bull 77-78:71-85 (2006) doi:10.1093/bmb/ldl006
  Zhang Y et al. Role of Dnl4-Lif1 in nonhomologous end-joining repair complex assembly and suppression of homologous recombination. Nat Struct Mol Biol 14:639-46 (2007) doi:10.1038/nsmb1261
  Wyman C and Kanaar R. DNA double-strand break repair: all's well that ends well. Annu Rev Genet 40:363-83 (2006) doi:10.1146/annurev.genet.40.110405.090451
  Weller GR et al. Doing more with less in bacterial DNA repair. Nat Struct Mol Biol 11:1158-9 (2004) doi:10.1038/nsmb1204-1158
  Weller GR et al. Identification of a DNA nonhomologous end-joining complex in bacteria. Science 297:1686-9 (2002) doi:10.1126/science.1074584
  Pitcher RS et al. Nonhomologous end-joining in bacteria: a microbial perspective. Annu Rev Microbiol 61:259-82 (2007) doi:10.1146/annurev.micro.61.080706.093354
